Glycosaminoglycan degradation - Candida albicans
KEGG pathway cal00531
Organism: Candida albicans (Eukaryotes > Fungi > Ascomycetes > Pichiomycetes)
Projected from a reference pathway through KEGG orthologs, so not all of it need apply to this organism.
Class: Metabolism > Glycan biosynthesis and metabolism

[Reactions]
* (Gal)1 (GlcNAc)2 (S)1 => (Gal)1 (GlcNAc)1 (S)1. G13074 + H2O <=> G01391 + N-Acetyl-D-glucosamine (R07809, EC 3.2.1.52). Catalysed by hexosaminidase: HEX1 (CAALFM_C503610WA).
* (Gal)1 (GlcNAc)2 (S)2 => (Gal)1 (GlcNAc)1 (S)1. G13073 + H2O <=> G01391 + N-Acetyl-D-glucosamine 6-sulfate (R07810, EC 3.2.1.52). Catalysed by hexosaminidase: HEX1.
* (GlcA)1 (GlcNAc)2 <=> (GlcA)1 (GlcNAc)1. G00711 + H2O <=> G10008 + N-Acetyl-D-glucosamine (R10831, EC 3.2.1.52). Catalysed by beta-N-acetylhexosaminidase: NGS1 (CAALFM_CR00190WA).
